Serotonin transporter activity
Organism: Bos taurus. WikiPathways WP1455.
This pathway was inferred from Homo sapiens pathway WP1455.gpml (WP1455_r126351) with a 100.0% conversion rate.
Classified as: serotonin signaling pathway; neuron

Serotonin is a monoamine neurotransmitter. Biochemically derived from tryptophan, serotonin is primarily found in the gastrointestinal tract (GI tract), blood platelets, and the central nervous system (CNS) of animals, including humans. It is popularly thought to be a contributor to feelings of well-being and happiness. This pathway summarizes the role of the antidepressant-sensitive serotonin (5-HT) transporter SERT (encoded by the SLC6A4 gene).

How the pathway is wired (the order is not curated; it follows the arrows of the diagram):
1. L-Tryptophan leads to Serotonin (this step inhibits TPH2)
2. Serotonin binds SLC6A4
3. SLC6A4 -- SCAMP2
4. SLC6A4 -- STX1A
5. SLC6A4 -- ITGB3 (PMID 18317590)
6. SLC6A4 -- PPP2CB
7. Citalopram inhibits SLC6A4
8. NOS1 -- SLC6A4 (PMID 17452640)
9. IL1B binds IL1R1
10. TGFB1I1 -- SLC6A4 (PMID 16803896)

Also drawn, without a connecting line: MAOA

Members (11): SCAMP2, TGFB1I1, SLC6A4, ITGB3, IL1B, PPP2CB, STX1A, MAOA, NOS1, TPH2, IL1R1

Compounds: Serotonin (HMDB0000259), L-Tryptophan (HMDB0000929), Citalopram (HMDB0005038)

References:
- Carneiro AM et al. (2006) Serotonin-, protein kinase C-, and Hic-5-associated redistribution of the platelet serotonin transporter. J Biol Chem. PMID 16803896
- Chanrion B et al. (2007) Physical interaction between the serotonin transporter and neuronal nitric oxide synthase underlies reciprocal modulation of their activity. Proc Natl Acad Sci U S A. PMID 17452640
- Carneiro AM et al. (2008) Interactions between integrin alphaIIbbeta3 and the serotonin transporter regulate serotonin transport and platelet aggregation in mice and humans. J Clin Invest. PMID 18317590